A KEGG organism pathway
Organism: Streptomyces sp. NL15-2K (Prokaryotes > Bacteria > Actinomycetota > Streptomyces)
The steps and any description are KEGG's general ones. This genome's genes are matched to them by orthology.

[Reaction sequence 1]
1. 3-Phospho-D-glycerate => 3-Phosphonooxypyruvate. 3-Phospho-D-glycerate + NAD+ <=> 3-Phosphonooxypyruvate + NADH + H+ (R01513, EC 1.1.1.95). Catalysed by D-3-phosphoglycerate dehydrogenase / 2-oxoglutarate reductase: Q4V64_10445, Q4V64_17100, serA (Q4V64_37265), Q4V64_53010.
2. 3-Phosphonooxypyruvate => O-Phospho-L-serine. O-Phospho-L-serine + 2-Oxoglutarate <=> 3-Phosphonooxypyruvate + L-Glutamate (R04173, EC 2.6.1.52). Catalysed by phosphoserine aminotransferase: serC (Q4V64_23020).
3. O-Phospho-L-serine => L-Serine. O-Phospho-L-serine + H2O <=> L-Serine + Orthophosphate (R00582, EC 3.1.3.3). Catalysed by phosphoserine phosphatase: serB (Q4V64_11140), Q4V64_25690.

[Reaction sequence 2]
1. 5-Amino-6-(1-D-ribitylamino)uracil => 5-Amino-5-(4-hydroxybenzyl)-6-(D-ribitylimino)-5,6-dihydrouracil. 5-Amino-6-(1-D-ribitylamino)uracil + L-Tyrosine + S-Adenosyl-L-methionine <=> 5-Amino-5-(4-hydroxybenzyl)-6-(D-ribitylimino)-5,6-dihydrouracil + Iminoglycine + L-Methionine + 5'-Deoxyadenosine (R12161, EC 2.5.1.147). Catalysed by FO synthase: Q4V64_22495.
2. 5-Amino-5-(4-hydroxybenzyl)-6-(D-ribitylimino)-5,6-dihydrouracil => 7,8-Didemethyl-8-hydroxy-5-deazariboflavin. 5-Amino-5-(4-hydroxybenzyl)-6-(D-ribitylimino)-5,6-dihydrouracil + S-Adenosyl-L-methionine <=> 7,8-Didemethyl-8-hydroxy-5-deazariboflavin + Ammonia + L-Methionine + 5'-Deoxyadenosine (R12162, EC 4.3.1.32). Catalysed by FO synthase: Q4V64_22495.
3. New starting compound: (2S)-2-Phospholactate => (2S)-Lactyl-2-diphospho-5'-guanosine. (2S)-2-Phospholactate + GTP <=> (2S)-Lactyl-2-diphospho-5'-guanosine + Diphosphate (R09397, EC 2.7.7.68). Catalysed by 2-phospho-L-lactate/phosphoenolpyruvate guanylyltransferase: cofC (Q4V64_37570).
4. (2S)-Lactyl-2-diphospho-5'-guanosine + 7,8-Didemethyl-8-hydroxy-5-deazariboflavin => Coenzyme F420-0. 7,8-Didemethyl-8-hydroxy-5-deazariboflavin + (2S)-Lactyl-2-diphospho-5'-guanosine <=> Coenzyme F420-0 + GMP (R09398, EC 2.7.8.28). Catalysed by LPPG:FO 2-phospho-L-lactate transferase: cofD (Q4V64_20165).
5. Coenzyme F420-0 => Coenzyme F420-1. Coenzyme F420-0 + GTP + L-Glutamate <=> Coenzyme F420-1 + GDP + Orthophosphate (R09399, EC 6.3.2.31). Catalysed by dehydro coenzyme F420 reductase / coenzyme F420-0:L-glutamate ligase / coenzyme F420-1:gamma-L-glutamate ligase: Q4V64_20170.
6. Coenzyme F420-1 => Coenzyme F420. Coenzyme F420-1 + GTP + L-Glutamate <=> Coenzyme F420 + GDP + Orthophosphate (R09400, EC 6.3.2.34). Catalysed by dehydro coenzyme F420 reductase / coenzyme F420-0:L-glutamate ligase / coenzyme F420-1:gamma-L-glutamate ligase: Q4V64_20170.

[Reaction sequence 3 (genes listed for only part of it)]
1. D-Ribulose 5-phosphate + Formaldehyde => D-arabino-Hex-3-ulose 6-phosphate. Reaction R05338. No gene is listed for this step.
2. D-arabino-Hex-3-ulose 6-phosphate => D-Fructose 6-phosphate. Reaction R05339. No gene is listed for this step.
3. D-Fructose 6-phosphate => D-Fructose 1,6-bisphosphate. ATP + D-Fructose 6-phosphate <=> ADP + D-Fructose 1,6-bisphosphate (R00756, EC 2.7.1.11). Catalysed by ATP-dependent phosphofructokinase / diphosphate-dependent phosphofructokinase: Q4V64_06720, Q4V64_13235, Q4V64_36410, Q4V64_43430.
4. D-Fructose 1,6-bisphosphate <=> D-Glyceraldehyde 3-phosphate. D-Fructose 1,6-bisphosphate <=> Glycerone phosphate + D-Glyceraldehyde 3-phosphate (R01068, EC 4.1.2.13). Catalysed by fructose-bisphosphate aldolase, class II: fbaA (Q4V64_28435), Q4V64_49005, Q4V64_49675; fructose-bisphosphate aldolase, class I: Q4V64_43415.

[Further reactions]
  Glycine => L-Serine. 5,10-Methylenetetrahydrofolate + Glycine + H2O <=> Tetrahydrofolate + L-Serine (R00945, EC 2.1.2.1). Catalysed by glycine hydroxymethyltransferase: Q4V64_32170, glyA (Q4V64_35975), glyA (Q4V64_36965).
  2-Phospho-D-glycerate <=> Phosphoenolpyruvate. 2-Phospho-D-glycerate <=> Phosphoenolpyruvate + H2O (R00658, EC 4.2.1.11). Catalysed by enolase 1/2/3: eno (Q4V64_20675), eno (Q4V64_52985).
  Phosphoenolpyruvate => Oxaloacetate. Orthophosphate + Oxaloacetate <=> H2O + Phosphoenolpyruvate + CO2 (R00345, EC 4.1.1.31). Catalysed by phosphoenolpyruvate carboxylase: ppc (Q4V64_21020).
  Oxaloacetate => (S)-Malate. (S)-Malate + NAD+ <=> Oxaloacetate + NADH + H+ (R00342, EC 1.1.1.37). Catalysed by malate dehydrogenase: Q4V64_32070.
  5,10-Methylenetetrahydromethanopterin => 5-Methyl-5,6,7,8-tetrahydromethanopterin. 5,10-Methylenetetrahydromethanopterin + Reduced coenzyme F420 <=> 5-Methyl-5,6,7,8-tetrahydromethanopterin + Coenzyme F420 (R04464, EC 1.5.98.2). Catalysed by 5,10-methylenetetrahydromethanopterin reductase: Q4V64_26565.
  Acetate <=> Acetyl phosphate. ATP + Acetate <=> ADP + Acetyl phosphate (R00315, EC 2.7.2.1). Catalysed by acetate kinase: Q4V64_36400.
  Acetyl phosphate <=> Acetyl-CoA. Acetyl-CoA + Orthophosphate <=> CoA + Acetyl phosphate (R00230, EC 2.3.1.8). Catalysed by phosphate acetyltransferase: pta (Q4V64_36405).
  Acetate <=> Acetyl-CoA. ATP + Acetate + CoA <=> AMP + Diphosphate + Acetyl-CoA (R00235, EC 6.2.1.1). Catalysed by acetyl-CoA synthetase: acs (Q4V64_29225), Q4V64_41595, acsA (Q4V64_43365).
  (2R)-3-Sulfolactate => 3-Sulfopyruvate. (2R)-3-Sulfolactate + NAD+ <=> 3-Sulfopyruvate + NADH + H+ (R07136, EC 1.1.1.37). Catalysed by malate dehydrogenase: Q4V64_32070.
  3-Sulfopyruvate => Sulfoacetaldehyde. 3-Sulfopyruvate <=> Sulfoacetaldehyde + CO2 (R05774, EC 4.1.1.79). Catalysed by sulfopyruvate decarboxylase subunit alpha: Q4V64_24550; sulfopyruvate decarboxylase subunit beta: Q4V64_24555.
  D-Fructose 1,6-bisphosphate => D-Fructose 6-phosphate. D-Fructose 1,6-bisphosphate + H2O <=> D-Fructose 6-phosphate + Orthophosphate (R00762, EC 3.1.3.11). Catalysed by fructose-1,6-bisphosphatase II: glpX (Q4V64_33690).
  L-Serine => 5,10-Methylenetetrahydromethanopterin. L-Serine + 5,6,7,8-Tetrahydromethanopterin <=> 5,10-Methylenetetrahydromethanopterin + Glycine + H2O (R09099, EC 2.1.2.1). Catalysed by glycine hydroxymethyltransferase: Q4V64_32170, glyA.
  2-Phospho-D-glycerate <=> 3-Phospho-D-glycerate (R01518, EC 5.4.2.11). Catalysed by 2,3-bisphosphoglycerate-dependent phosphoglycerate mutase: Q4V64_23760.
  Phosphoenolpyruvate => Enolpyruvoyl-2-diphospho-5'-guanosine. Phosphoenolpyruvate + GTP <=> Enolpyruvoyl-2-diphospho-5'-guanosine + Diphosphate (R12646, EC 2.7.7.105). Catalysed by 2-phospho-L-lactate/phosphoenolpyruvate guanylyltransferase: cofC.
  Enolpyruvoyl-2-diphospho-5'-guanosine + 7,8-Didemethyl-8-hydroxy-5-deazariboflavin => Dehydro coenzyme F420-0. Enolpyruvoyl-2-diphospho-5'-guanosine + 7,8-Didemethyl-8-hydroxy-5-deazariboflavin <=> GMP + Dehydro coenzyme F420-0 (R12648, EC 2.7.8.28). Catalysed by LPPG:FO 2-phospho-L-lactate transferase: cofD.
  Dehydro coenzyme F420-0 => Coenzyme F420-0. Coenzyme F420-0 + FMN <=> Dehydro coenzyme F420-0 + Reduced FMN (R12720, EC 1.3.8.17). Catalysed by dehydro coenzyme F420 reductase / coenzyme F420-0:L-glutamate ligase / coenzyme F420-1:gamma-L-glutamate ligase: Q4V64_20170.
  Formate => CO2. Formate + NAD+ <=> H+ + CO2 + NADH (R00519, EC 1.17.1.9). Catalysed by formate dehydrogenase: Q4V64_18995; formate dehydrogenase major subunit: fdhF (Q4V64_43535); formate dehydrogenase subunit gamma: Q4V64_10320, Q4V64_42455.
  Formaldehyde => Formate. Formaldehyde + NAD+ + H2O <=> Formate + NADH + H+ (R00604, EC 1.2.1.46). Catalysed by glutathione-independent formaldehyde dehydrogenase: Q4V64_25315.
  S-(Hydroxymethyl)glutathione => S-Formylglutathione. S-(Hydroxymethyl)glutathione + NAD+ <=> S-Formylglutathione + NADH + H+ (R06983, EC 1.1.1.284). Catalysed by S-(hydroxymethyl)glutathione dehydrogenase / alcohol dehydrogenase: Q4V64_10530, Q4V64_14595.
  Methylamine => N-Methyl-L-glutamate. Methylamine + L-Glutamate <=> Ammonia + N-Methyl-L-glutamate (R01586, EC 2.1.1.21). Catalysed by methylamine---glutamate N-methyltransferase subunit A: Q4V64_51050; methylamine---glutamate N-methyltransferase subunit B: Q4V64_51055; methylamine---glutamate N-methyltransferase subunit C: Q4V64_51060.

[Compounds on the reference map, across all species]
CO2; Pyruvate; Acetyl-CoA; Acetate; Oxaloacetate; Glycine; Glyoxylate; Formate; L-Serine; Formaldehyde; Phosphoenolpyruvate; L-Tyrosine; D-Fructose 6-phosphate; Tetrahydrofolate; Glycerone phosphate; D-Glyceraldehyde 3-phosphate; Methanol; 5,10-Methylenetetrahydrofolate; (S)-Malate; Hydroxypyruvate; Glycerone; 3-Phospho-D-glycerate; D-Ribulose 5-phosphate; Methylamine; Acetyl phosphate; D-Xylulose 5-phosphate; CO; D-Glycerate; 2-Oxoadipate; D-Fructose 1,6-bisphosphate; Tyramine; Dimethylamine; Trimethylamine; Sulfoacetaldehyde; 2-Phospho-D-glycerate; Methanofuran; Coenzyme F420; Formylmethanofuran; O-Phospho-L-serine; S-Formylglutathione; N-Methyl-L-glutamate; Reduced coenzyme F420; Trimethylamine N-oxide; 5,6,7,8-Tetrahydromethanopterin; 5-Formyl-5,6,7,8-tetrahydromethanopterin; Methane; 3-Phosphonooxypyruvate; Coenzyme M; 2-(Methylthio)ethanesulfonate; 5,10-Methenyltetrahydromethanopterin; L-Malyl-CoA; 5,10-Methylenetetrahydromethanopterin; 5-Methyl-5,6,7,8-tetrahydromethanopterin; Coenzyme B; 5-Amino-6-(1-D-ribitylamino)uracil; Coenzyme M 7-mercaptoheptanoylthreonine-phosphate heterodisulfide; 3-Sulfopyruvate; D-arabino-Hex-3-ulose 6-phosphate; (2R)-O-Phospho-3-sulfolactate; (2R)-3-Sulfolactate; S-(Hydroxymethyl)glutathione; (R)-(Homo)2-citrate; 2-Oxopimelate; 2-Oxosuberate; 7-Oxoheptanoic acid; 7-Mercaptoheptanoic acid; 7-Mercaptoheptanoylthreonine; (-)-threo-Iso(homo)2-citrate; (R)-(Homo)3-citrate; (-)-threo-Iso(homo)3-citrate; 5-Methyl-H4SPT; Tetrahydrosarcinapterin; Coenzyme F420-3; Coenzyme F420-1; Coenzyme F420-0; 7,8-Didemethyl-8-hydroxy-5-deazariboflavin; (2S)-Lactyl-2-diphospho-5'-guanosine; (2S)-2-Phospholactate; cis-(Homo)2-aconitate; cis-(Homo)3-aconitate; gamma-Glutamyltyramine; (5-Formylfuran-3-yl)methyl phosphate; [5-(Aminomethyl)furan-3-yl]methyl phosphate; [5-(Aminomethyl)furan-3-yl]methyl diphosphate; (4-{4-[2-(gamma-L-Glutamylamino)ethyl]phenoxymethyl}furan-2-yl)methanamine; 5-Amino-5-(4-hydroxybenzyl)-6-(D-ribitylimino)-5,6-dihydrouracil; Dehydro coenzyme F420-0; Enolpyruvoyl-2-diphospho-5'-guanosine

The pathway described above: Methane metabolism - Streptomyces sp. NL15-2K
KEGG pathway kbu00680
Class: Metabolism > Energy metabolism

Methane is metabolized principally by methanotrophs and methanogens in the global carbon cycle. Methanotrophs consume methane as the only source of carbon, while methanogens produce methane as a metabolic byproduct. Methylotrophs, which are microorganisms that can obtain energy for growth by oxidizing one-carbon compounds, such as methanol and methane, are situated between methanotrophs and methanogens. Methanogens can obtain energy for growth by converting a limited number of substrates to methane under anaerobic conditions. Three types of methanogenic pathways are known: CO2 to methane, methanol to methane, and acetate to methane. Methanogens use 2-mercaptoethanesulfonate (CoM; coenzyme M) as the terminal methyl carrier in methanogenesis and have four enzymes for CoM biosynthesis. Coenzyme B-Coenzyme M heterodisulfide reductase (Hdr), requiring for the final reaction steps of methanogenic pathway, is divided into two types: cytoplasmic HdrABC in most methanogens and membrane-bound HdrED in Methanosarcina species. In methanotrophs and methyltrophs methane is oxidized to form formaldehyde, which is at the diverging point for further oxidation to CO2 for energy source and assimilation for biosynthesis. There are three pathways that convert formaldehyde to C2 or C3 compounds: serine pathway, ribulose monophosphate pathway, and xylulose monophosphate pathway. The first two pathways are found in prokaryotes and the third is found in yeast. As a special case of methylotrophs, various amines can be used as carbon sources in trimethylamine metabolism.

[Modules complete in this genome]
  Serine biosynthesis, glycerate-3P => serine (M00020)

[Related pathways]
  Glycolysis / Gluconeogenesis; Pentose phosphate pathway; Glycine, serine and threonine metabolism; Lysine biosynthesis; Glyoxylate and dicarboxylate metabolism; Carbon fixation pathways in prokaryotes; Riboflavin metabolism; Folate biosynthesis; Nitrogen metabolism; Sulfur metabolism
